Organism: Arabidopsis thaliana
Source: PlantRegMap
Method: promoter scan with the factor's binding motif, no further support

Genes with the motif in their promoter (293):
AT3G58890, AT3G06990, AT1G02290, AT4G39955, AT1G06320, HWI1, AT4G24950, AT1G49360, AT1G47278, MAP70-5, DIR1, AT5G03406, AT1G55650, AT3G01326, COBL11, AT1G68670, AT5G26050, NET1A, UMAMIT8, AT2G24550, AT5G64401, FdC2, AT5G50550, AT4G15953, AT5G05640,
LBD18, AT1G57580, AT1G38790, HSD5, WRKY34, SHM4, SEN1, AT1G48640, AT5G42930, NAC069, MAP18, AT3G48550, AT5G03500, RPC14, UMAMIT13, AT1G02960, AT3G47110, AT2G40815, AT3G49810, AT3G16175, CID3, AT1G09800, AT2G47020, AT4G33150, RABG3E,
AT5G18160, SVL4, ABCI15, AT1G19600, AT3G51400, PGL34, AT4G26220, AT5G41280, LUL1, AT1G48180, DEG9, AT1G27170, AT3G53740, AT1G19450, XK-2, AT2G24410, PARG2, AGL96, OFP2, AT5G40847, EC1.1, EMB2083, Nek7, OXA1L, AT4G00467,
cwINV6, AT2G24834, AT1G30660, AT5G53090, PMT2, OCP3, AT4G12280, AT4G12010, GGPS2, AT1G68580, IQD29, UPM1, SCY1, AT1G10040, MGP, AT3G14540, AT1G14020, AT1G06120, AT3G11860, ATH9, AT2G38480, PCAP1, WRKY19, AT1G06060, AT3G10439,
BGLU45, AT5G10130, AT5G50650, MAC3A, CLE17, AT2G38070, AT5G24180, NF-YC7, BNQ3, AT5G39581, AT4G08867, AT2G25370, AT5G37520, AT5G42223, AT2G43445, AT2G02650, GLR3.4, AT2G25560, RKD4, AT3G06340, AT1G02965, AT5G54580, AT5G07230, GAPC2, AT1G31790,
AT1G67000, AT3G58250, AT5G42880, PDE135, LSH9, GAE3, AT4G26255, FRUCT5, AT3G63400, BGLU16, ACT3, AT2G09388, AT5G51930, AT1G09880, AT5G51410, AT5G38290, AT5G66815, AT2G04031, AT5G03400, STS, AT3G01870, HUB2, AT2G38250, FAMT, AT4G18030,
RECQSIM, AGP16, AT3G06090, FBS4, AT4G20250, AT2G37540, AT1G64235, VIM3, AT5G03050, AT5G51400, WEE1, AT5G19590, AT3G59660, AT4G16807, CLE18, PLP1, AT3G26880, AT3G29036, UMAMIT38, AT4G40065, AT1G10050, AT1G57777, LSH10, SC3, AT3G48760,
AT5G57610, AT5G41450, RLK, AT2G03410, AT3G16960, AFB4, RAD23D, SPL7, AT1G14010, AT3G02770, AT1G73630, AT5G05320, AT4G30490, GAMT1, AT5G50990, ELO1, AT2G25310, PSBQ-2, AT1G09360, AT4G11911, SKIP16, AT2G20410, AT4G14251, AT4G22610, AT1G67160,
STT3B, AT5G02890, AT1G33810, AT1G29760, AT5G07225, AT3G14890, TIM10, AT2G28540, AT5G52140, AT4G02530, AT4G03945, AT3G13437, TOPP1, AT3G04930, AT5G46190, AT3G01328, VIM4, TSC10A, AT1G06050, AT3G13227, SHT, AT1G33930, AT5G38040, AT3G47000, AT3G51200,
AT5G15725, AT5G11560, AtLEA4-1, AT2G24420, AT3G59290, UNE15, AT5G16680, AT3G48490, AT1G17820, AT1G08180, AT1G24145, PHP, AT5G45120, AT1G13390, AT2G33550, NAS3, AT3G13930, AT5G03610, AT1G36240, EDR2, RSH3, GTA2, AT4G34360, AT2G32360, AT4G34332,
UBC8, AT1G63550, AT5G57290, AT4G17483, FMO, EXO70H1, AT5G24580, GASA5, AT2G43371, AT1G53210, AT5G16160, AT1G02300, AT4G38950, AT5G58390, AT5G51845, AT3G22580, AT4G23000, AT2G23520, RABA5b, AT3G63390, AT5G40190, AT3G17250, VTI1B, AT5G38390, AT5G43210,
RGF7, PFK1, CYP97A3, BOB1, AT4G00872, AT5G52270, PAP21, AT1G32190, AT2G48020, AT3G17500, ABCG2, MYB51, NPH4, RANGAP2, AT1G23030, AT4G16050, TRM34, AT1G52680

Regulon: HB25 targets
Transcription factor gene: AT5G65410
Family: ZF-HD
Product: homeobox protein 25
